AGORA2 Blautia luti ERR2221098: Nucleotide interconversion
Organism: Blautia luti ERR2221098
45 reactions and 38 genes.

1. 2,3-Cyclic UMP 3-nucleotidohydrolase (23PDE2), EC 3.1.4.16
   2,3-cyclic UMP(1-) + H2O => 3-UMP(2-) + H+  (cytosol)
   Genes: ERR2221098.contigs.RAST.CDS.1231

2. 2,3-Cyclic CMP 3-nucleotidohydrolase (23PDE4), EC 3.1.4.16
   2,3-Cyclic CMP + H2O => 3-cmp + H+  (cytosol)
   Genes: ERR2221098.contigs.RAST.CDS.1231

3. 2,3-Cyclic AMP 3-nucleotidohydrolase (23PDE7), EC 3.1.4.16
   2,3-Cyclic AMP + H2O => 3-AMP(2-) + H+  (cytosol)
   Genes: ERR2221098.contigs.RAST.CDS.1231

4. 2,3-Cyclic GMP 3-nucleotidohydrolase (23PDE9), EC 3.1.4.16
   2,3-Cyclic GMP + H2O => 3-GMP + H+  (cytosol)
   Genes: ERR2221098.contigs.RAST.CDS.1231

5. Adenylate Kinase (ADK1), EC 2.7.4.3
   AMP + ATP <=> 2 ADP  (cytosol)
   Genes: ERR2221098.contigs.RAST.CDS.2971

6. Adenylate Cyclase (ADNCYC), EC 4.6.1.1
   ATP => 3,5-cyclic AMP(1-) + Diphosphate  (cytosol)
   Genes: (ERR2221098.contigs.RAST.CDS.125 or ERR2221098.contigs.RAST.CDS.686) or (ERR2221098.contigs.RAST.CDS.686 or ERR2221098.contigs.RAST.CDS.125)

7. ADPribose Diphosphatase (ADPRDP), EC 3.6.1.13
   ADPribose + H2O => AMP + 2 H+ + alpha-D-Ribose 5-phosphate  (cytosol)
   Genes: ERR2221098.contigs.RAST.CDS.1408

8. Adenylosuccinate Synthase (ADSS), EC 6.3.4.4
   L-aspartate + GTP + IMP => N6-(1,2-Dicarboxyethyl)-AMP + GDP + 2 H+ + phosphate  (cytosol)
   Genes: ERR2221098.contigs.RAST.CDS.443

9. 3, 5-Bisphosphate Nucleotidase (BPNT), EC 3.1.3.7, 3.1.3.97
   H2O + adenosine 3,5-bismonophosphate(4-) => AMP + phosphate  (cytosol)

10. ATPcytidine 5-Phosphotransferase (CYTDK1), EC 2.7.1.213, 2.7.1.48
   ATP + Cytidine => ADP + CMP + H+  (cytosol)
   Genes: ERR2221098.contigs.RAST.CDS.289

11. cytidine kinase (GTP) (CYTDK2), EC 2.7.1.213, 2.7.1.48
   Cytidine + GTP => CMP + GDP + H+  (cytosol)
   Genes: ERR2221098.contigs.RAST.CDS.289

12. ITPcytidine 5-phosphotransferase (CYTDK3), EC 2.7.4.14
   Cytidine + ITP(3-) => CMP + H+ + IDP(3-)  (cytosol)
   Genes: ERR2221098.contigs.RAST.CDS.780 or ERR2221098.contigs.RAST.CDS.3901 or ERR2221098.contigs.RAST.CDS.3881 or ERR2221098.contigs.RAST.CDS.1023 or ERR2221098.contigs.RAST.CDS.721 or ERR2221098.contigs.RAST.CDS.3200 or ERR2221098.contigs.RAST.CDS.760 or ERR2221098.contigs.RAST.CDS.1885 or ERR2221098.contigs.RAST.CDS.1650 or ERR2221098.contigs.RAST.CDS.429

13. Cytidylate Kinase (CMP) (CYTK1), EC 2.7.4.14, 2.7.4.25
   ATP + CMP <=> ADP + CDP  (cytosol)
   Genes: ERR2221098.contigs.RAST.CDS.721 or ERR2221098.contigs.RAST.CDS.3200 or ERR2221098.contigs.RAST.CDS.429 or ERR2221098.contigs.RAST.CDS.760 or ERR2221098.contigs.RAST.CDS.1885 or ERR2221098.contigs.RAST.CDS.1650 or ERR2221098.contigs.RAST.CDS.3901 or ERR2221098.contigs.RAST.CDS.780 or ERR2221098.contigs.RAST.CDS.3881 or ERR2221098.contigs.RAST.CDS.1023

14. Cytidylate Kinase (dCMP) (CYTK2), EC 2.7.4.13, 2.7.4.14, 2.7.4.25
   ATP + dCMP <=> ADP + dCDP  (cytosol)
   Genes: ERR2221098.contigs.RAST.CDS.3200 or ERR2221098.contigs.RAST.CDS.721 or ERR2221098.contigs.RAST.CDS.1885 or ERR2221098.contigs.RAST.CDS.1650 or ERR2221098.contigs.RAST.CDS.760 or ERR2221098.contigs.RAST.CDS.429 or ERR2221098.contigs.RAST.CDS.780 or ERR2221098.contigs.RAST.CDS.3901 or ERR2221098.contigs.RAST.CDS.1023 or ERR2221098.contigs.RAST.CDS.3881

15. Deoxyguanylate Kinase (dGMP:ATP) (DGK1), EC 2.7.4.12, 2.7.4.13, 2.7.4.8
   ATP + dGMP <=> ADP + dGDP  (cytosol)
   Genes: ERR2221098.contigs.RAST.CDS.1936 or ERR2221098.contigs.RAST.CDS.2272

16. Deoxyuridine Phosphorylase (DURIPP), EC 2.4.2.1, 2.4.2.2, 2.4.2.3, 2.4.2.4
   Deoxyuridine + phosphate <=> 2-Deoxy-D-ribose 1-phosphate + uracil  (cytosol)
   Genes: ERR2221098.contigs.RAST.CDS.3568

17. IMP Dehydrogenase (IMPD), EC 1.1.1.205
   H2O + IMP + NAD+ => H+ + NADH + Xanthosine 5-phosphate  (cytosol)
   Genes: ERR2221098.contigs.RAST.CDS.2648 or ERR2221098.contigs.RAST.CDS.3412

18. GMP Synthase (GMPS2), EC 6.3.5.2
   ATP + L-glutamine + H2O + Xanthosine 5-phosphate => AMP + L-glutamate + GMP + 2 H+ + Diphosphate  (cytosol)
   Genes: ERR2221098.contigs.RAST.CDS.211

19. Guanylate Kinase (GMP:ATP) (GK1), EC 2.7.4.8
   ATP + GMP <=> ADP + GDP  (cytosol)
   Genes: ERR2221098.contigs.RAST.CDS.2272 or ERR2221098.contigs.RAST.CDS.1936

20. guanylate kinase (GMPdATP) (GK2), EC 2.7.4.8
   dATP + GMP <=> dADP + GDP  (cytosol)
   Genes: ERR2221098.contigs.RAST.CDS.2272 or ERR2221098.contigs.RAST.CDS.1936

21. ATP:AMP Phosphotransferase Ec:2.7.4.11 (r0345)
   ATP + dAMP(2-) <=> ADP + dADP  (cytosol)
   Genes: ERR2221098.contigs.RAST.CDS.2971

22. 5-Nucleotidase (GMP) (NTD9), EC 3.1.3.5
   GMP + H2O => Guanosine + phosphate  (cytosol)
   Genes: ERR2221098.contigs.RAST.CDS.2914

23. 5-Nucleotidase (XMP) (NTD10), EC 3.1.3.5
   H2O + Xanthosine 5-phosphate => phosphate + xanthosine  (cytosol)
   Genes: ERR2221098.contigs.RAST.CDS.2914

24. Purine-Nucleoside Phosphorylase (Xanthosine) (PUNP7), EC 2.4.2.-, 2.4.2.1
   phosphate + xanthosine <=> alpha-D-Ribose 1-phosphate + Xanthine  (cytosol)
   Genes: ERR2221098.contigs.RAST.CDS.3568

25. Purine-Nucleoside Phosphorylase (Adenosine) (PUNP1), EC 2.4.2.1
   Adenosine + phosphate <=> Adenine + alpha-D-Ribose 1-phosphate  (cytosol)
   Genes: ERR2221098.contigs.RAST.CDS.3568

26. adenine deaminase (ADD), EC 3.5.4.2
   Adenine + H2O + H+ => Hypoxanthine + Ammonium  (cytosol)
   Genes: ERR2221098.contigs.RAST.CDS.2674

27. hypoxanthine dehydrogenase (HXAND), EC 1.17.1.4
   H2O + Hypoxanthine + NAD+ => H+ + NADH + Xanthine  (cytosol)
   Genes: (ERR2221098.contigs.RAST.CDS.3935 or ERR2221098.contigs.RAST.CDS.3933 or ERR2221098.contigs.RAST.CDS.1216) or (ERR2221098.contigs.RAST.CDS.3936 or ERR2221098.contigs.RAST.CDS.761) or ERR2221098.contigs.RAST.CDS.3937

28. Nucleoside-Diphosphate Kinase (ATP:GDP) (NDPK1), EC 2.7.4.6
   ATP + GDP <=> ADP + GTP  (cytosol)

29. Nucleoside-Diphosphate Kinase (ATP:UDP) (NDPK2), EC 2.7.4.6
   ATP + UDP <=> ADP + UTP  (cytosol)

30. CTP Synthase (NH3) (CTPS1), EC 6.3.4.2
   ATP + Ammonium + UTP => ADP + CTP + 2 H+ + phosphate  (cytosol)
   Genes: ERR2221098.contigs.RAST.CDS.509

31. ribonucleoside-triphosphate reductase (CTP) (RNTR3), EC 1.17.4.2
   CTP + Reduced thioredoxin => dCTP + H2O + Oxidized thioredoxin  (cytosol)
   Genes: ERR2221098.contigs.RAST.CDS.3395 or ERR2221098.contigs.RAST.CDS.3415

32. UTPcytidine 5-phosphotransferase (CYTDK4), EC 2.7.1.48
   Cytidine + UTP => CMP + H+ + UDP  (cytosol)
   Genes: ERR2221098.contigs.RAST.CDS.289

33. ribonucleoside-triphosphate reductase (UTP) (RNTR4), EC 1.17.4.2
   Reduced thioredoxin + UTP => dUTP + H2O + Oxidized thioredoxin  (cytosol)
   Genes: ERR2221098.contigs.RAST.CDS.3415 or ERR2221098.contigs.RAST.CDS.3395

34. 5-Nucleotidase (dAMP) (NTD6), EC 3.1.3.5, 3.1.3.89
   dAMP(2-) + H2O => 2-deoxyadenosine + phosphate  (cytosol)
   Genes: ERR2221098.contigs.RAST.CDS.2914

35. 5-Nucleotidase (AMP) (NTD7), EC 3.1.3.5
   AMP + H2O => Adenosine + phosphate  (cytosol)
   Genes: ERR2221098.contigs.RAST.CDS.2914

36. 5-Nucleotidase (dGMP) (NTD8), EC 3.1.3.5, 3.1.3.89
   dGMP + H2O => Deoxyguanosine + phosphate  (cytosol)
   Genes: ERR2221098.contigs.RAST.CDS.2914

37. ribonucleoside-triphosphate reductase (ATP) (RNTR1), EC 1.17.4.2
   ATP + Reduced thioredoxin => dATP + H2O + Oxidized thioredoxin  (cytosol)
   Genes: ERR2221098.contigs.RAST.CDS.3415 or ERR2221098.contigs.RAST.CDS.3395

38. ribonucleoside-triphosphate reductase (GTP) (RNTR2), EC 1.17.4.2
   GTP + Reduced thioredoxin => dGTP + H2O + Oxidized thioredoxin  (cytosol)
   Genes: ERR2221098.contigs.RAST.CDS.3395 or ERR2221098.contigs.RAST.CDS.3415

39. Nucleoside triphosphate tripolyhydrolase (NTPTP1), EC 3.1.5.1
   dGTP + H2O => Deoxyguanosine + triphosphate(5-)  (cytosol)
   Genes: ERR2221098.contigs.RAST.CDS.294

40. adenylate kinase (Inorganic triphosphate) (ADK2), EC 2.7.4.3
   AMP + triphosphate(5-) <=> ADP + Diphosphate  (cytosol)
   Genes: ERR2221098.contigs.RAST.CDS.2971

41. Sulfate Adenylyltransferase (SADT), EC 2.7.7.4
   ATP + H+ + sulfate => 5-adenylyl sulfate(2-) + Diphosphate  (cytosol)
   Genes: ERR2221098.contigs.RAST.CDS.931 or ERR2221098.contigs.RAST.CDS.930

42. Thymidylate Synthase (TMDS), EC 2.1.1.45
   dUMP + 5,10-Methylenetetrahydrofolate => 7,8-Dihydrofolate + dTMP  (cytosol)
   Genes: ERR2221098.contigs.RAST.CDS.2077

43. DTMP Kinase (DTMPK), EC 2.7.4.12, 2.7.4.13, 2.7.4.9
   ATP + dTMP => ADP + dTDP  (cytosol)

44. Nucleoside-Diphosphate Kinase (ATP:dTDP) (NDPK4), EC 2.7.4.6
   ATP + dTDP <=> ADP + dTTP  (cytosol)

45. UMP Kinase (UMPK), EC 2.7.4.14, 2.7.4.22, 2.7.4.4
   ATP + UMP <=> ADP + UDP  (cytosol)

Genes: ERR2221098.contigs.RAST.CDS.1231, ERR2221098.contigs.RAST.CDS.2674, ERR2221098.contigs.RAST.CDS.2971, ERR2221098.contigs.RAST.CDS.125, ERR2221098.contigs.RAST.CDS.686, ERR2221098.contigs.RAST.CDS.1408, ERR2221098.contigs.RAST.CDS.443, ERR2221098.contigs.RAST.CDS.509, ERR2221098.contigs.RAST.CDS.289, ERR2221098.contigs.RAST.CDS.780, ERR2221098.contigs.RAST.CDS.3901, ERR2221098.contigs.RAST.CDS.3881, ERR2221098.contigs.RAST.CDS.1023, ERR2221098.contigs.RAST.CDS.721, ERR2221098.contigs.RAST.CDS.3200, ERR2221098.contigs.RAST.CDS.760, ERR2221098.contigs.RAST.CDS.1885, ERR2221098.contigs.RAST.CDS.1650, ERR2221098.contigs.RAST.CDS.429, ERR2221098.contigs.RAST.CDS.1936, ERR2221098.contigs.RAST.CDS.2272, ERR2221098.contigs.RAST.CDS.3568, ERR2221098.contigs.RAST.CDS.211, ERR2221098.contigs.RAST.CDS.3935, ERR2221098.contigs.RAST.CDS.3933, ERR2221098.contigs.RAST.CDS.1216, ERR2221098.contigs.RAST.CDS.3936, ERR2221098.contigs.RAST.CDS.761, ERR2221098.contigs.RAST.CDS.3937, ERR2221098.contigs.RAST.CDS.2648, ERR2221098.contigs.RAST.CDS.3412, ERR2221098.contigs.RAST.CDS.2914, ERR2221098.contigs.RAST.CDS.294, ERR2221098.contigs.RAST.CDS.3415, ERR2221098.contigs.RAST.CDS.3395, ERR2221098.contigs.RAST.CDS.931, ERR2221098.contigs.RAST.CDS.930, ERR2221098.contigs.RAST.CDS.2077